Gut microbiome atlas model msp_0849: Pyruvate metabolism
Organism: unclassified Alistipes (metagenomic species pangenome msp_0849)
12 reactions.
The model file names no subsystems; reactions are grouped by the subsystem or pathway that their identifiers have in BiGG, VMH, KEGG or MetaCyc, so a group may be only a fragment of its pathway.

1. (S)-Malate:NADP+ oxidoreductase(oxaloacetate-decarboxylating) (rxn00159), EC 1.1.1.38, 1.1.1.39, 1.1.1.40, 4.1.1.3
   NAD + L-Malate ⇌ NADH + CO2 + Pyruvate  (cytosol)

2. ATP:pyruvate,water phosphotransferase (rxn00147), EC 2.7.9.2
   H2O + ATP + Pyruvate → Phosphate + AMP + Phosphoenolpyruvate + H+  (cytosol)

3. ATP:pyruvate,orthophosphate phosphotransferase (rxn00151), EC 2.7.9.1
   PPi + AMP + Phosphoenolpyruvate → ATP + Phosphate + Pyruvate + H+  (cytosol)

4. Acetyl-CoA:formate C-acetyltransferase (rxn00157), EC 2.3.1.54
   CoA + Pyruvate → Acetyl-CoA + Formate  (cytosol)

5. Acetyl-CoA hydrolase (rxn00170), EC 3.1.2.1
   H2O + Acetyl-CoA → CoA + Acetate + H+  (cytosol)

6. (S)-Malate:NADP+ oxidoreductase(oxaloacetate-decarboxylating) (rxn00161), EC 1.1.1.38, 1.1.1.39, 1.1.1.40, 4.1.1.3
   NADP + L-Malate ⇌ NADPH + CO2 + Pyruvate  (cytosol)

7. (R)-Lactate:NAD+ oxidoreductase (rxn00500), EC 1.1.1.28
   NADH + Pyruvate + H+ → NAD + D-Lactate  (cytosol)

8. Orthophosphate:oxaloacetate carboxyl-lyase (phosphorylating) (rxn00251), EC 4.1.1.31
   H2O + CO2 + Phosphoenolpyruvate → Phosphate + Oxaloacetate + 2 H+  (cytosol)

9. Oxaloacetate carboxy-lyase (rxn00162), EC 4.1.1.3
   Oxaloacetate + H+ → CO2 + Pyruvate  (cytosol)

10. NTP:pyruvate O2-phosphotransferase (rxn01667), EC 2.7.1.40
   Phosphoenolpyruvate + NDP → Pyruvate + NTP  (cytosol)

11. S-(2-Hydroxyacyl)glutathione hydrolase (rxn01274), EC 3.1.2.6
   H2O + (R)-S-Lactoylglutathione → GSH + H+ + D-Lactate  (cytosol)

12. (R)-S-Lactoylglutathione methylglyoxal-lyase (isomerizing) (rxn01834), EC 4.4.1.5
   (R)-S-Lactoylglutathione → GSH + 2-Oxopropanal  (cytosol)